Biotin biosynthesis in Fonsecaea multimorphosa CBS 102226

Class: Cofactor biosynthesis. Proteins placed by automatic annotation (unreviewed entries).

Other members. Genes: Z520_10492 (A0A0D2JKT9), Z520_06665 (A0A0D2JWJ4)
